Tyrosine metabolism - Streptococcus infantarius subsp. infantarius
KEGG pathway sif00350
Organism: Streptococcus infantarius subsp. infantarius (Prokaryotes > Bacteria > Bacilli > Streptococcus)
Projected from a reference pathway through KEGG orthologs, so not all of it need apply to this organism.
Class: Metabolism > Amino acid metabolism

## Reactions
  L-Tyrosine <=> 3-(4-Hydroxyphenyl)pyruvate. L-Tyrosine + 2-Oxoglutarate <=> 3-(4-Hydroxyphenyl)pyruvate + L-Glutamate (R00734, EC 2.6.1.9). Catalysed by histidinol-phosphate aminotransferase: Sinf_0661, hisC (Sinf_1281).
  Succinate semialdehyde => Succinate. Succinate semialdehyde + NAD+ + H2O <=> Succinate + NADH + H+ (R00713, EC 1.2.1.16). Catalysed by succinate-semialdehyde dehydrogenase / glutarate-semialdehyde dehydrogenase: Sinf_0693.
  Succinate semialdehyde => Succinate. Succinate semialdehyde + NADP+ + H2O <=> Succinate + NADPH + H+ (R00714, EC 1.2.1.16, 1.2.1.79). Catalysed by succinate-semialdehyde dehydrogenase / glutarate-semialdehyde dehydrogenase: Sinf_0693.
  3,4-Dihydroxyphenylethyleneglycol <=> 3,4-Dihydroxymandelaldehyde. 3,4-Dihydroxyphenylethyleneglycol + NAD+ <=> 3,4-Dihydroxymandelaldehyde + NADH + H+ (R04880, EC 1.1.1.1). Catalysed by acetaldehyde dehydrogenase / alcohol dehydrogenase: Sinf_0222.
